Organism: Xenopus tropicalis

Inferred computationally, by protein orthology, from the curated human pathway; names of forms and residue numbers follow that pathway's proteins.

Steps in order:

Reaction 1: HIF-alpha translocates from cytosol to nucleus
Equation: HIF1A, EPAS1 (HIF2A), HIF3A [cytosol] => Hypoxia-inducible Factor Alpha Subunit [nucleoplasm]
Where:
  HIF1A, EPAS1 (HIF2A), HIF3A = any of EPAS1, HIF1A
  Hypoxia-inducible Factor Alpha Subunit = any of EPAS1, HIF1A
Evidence (PubMed): 21479871, 19788888, 18187047, 9822602
Followed by: step 2

Reaction 2: HIF-alpha binds ARNT (HIF1-beta) forming HIF-alpha:ARNT
Equation: ARNT + Hypoxia-inducible Factor Alpha Subunit => HIF
Compartment: nucleoplasm
Where:
  HIF = complex of ARNT, Hypoxia-inducible Factor Alpha Subunit
Evidence (PubMed): 24613356, 21479871, 9000051, 8663540, 26160453, 9079689, 14668441, 7539918, 9840812

Participating genes (3): arnt, epas1, hif1a

Pathway: Regulation of gene expression by Hypoxia-inducible Factor
Reactome R-XTR-1234158

Parent pathway: Cellular response to hypoxia

Evidence (PubMed): 11063749, 9000051, 8663540, 11959990, 18187047, 14668441, 7539918, 9632793, 19788888, 10202154, 11959977, 9822602, 9840812